ATP-dependent chromatin remodeling - Molossus molossus (Pallas's mastiff bat)
KEGG pathway mmf03082
Organism: Molossus molossus (Pallas's mastiff bat) (Eukaryotes > Animals > Mammals > Chiroptera)
Projected from a reference pathway through KEGG orthologs, so not all of it need apply to this organism.
Class: Genetic Information Processing > Chromosome

[Genes]
POLE3 (118630230): DNA polymerase epsilon subunit 3 [K02326; EC 2.7.7.7]
RUVBL1 (118618131): ruvB-like 1 isoform X1 [K04499; EC 5.6.2.4]
118618924: ubiquitin carboxyl-terminal hydrolase isozyme L5-like [K05610; EC 3.4.19.12]
118623354: LOW QUALITY PROTEIN: ubiquitin carboxyl-terminal hydrolase isozyme L5-like [K05610; EC 3.4.19.12]
UCHL5 (118640609): ubiquitin carboxyl-terminal hydrolase isozyme L5 isoform X1 [K05610; EC 3.4.19.12]
ACTB (118616016): actin, cytoplasmic 1 [K05692]
ACTG1 (118635031): actin, cytoplasmic 2 [K05692]
HDAC2 (118621643): histone deacetylase 2 [K06067; EC 3.5.1.98]
118624162: histone deacetylase 2-like [K06067; EC 3.5.1.98]
HDAC1 (118626632): histone deacetylase 1 isoform X1 [K06067; EC 3.5.1.98]
TRRAP (118616029): transformation/transcription domain-associated protein isoform X1 [K08874]
YY1 (118629330): transcriptional repressor protein YY1 isoform X1 [K09201]
YY2 (118636020): transcription factor YY2 [K09201]
118621723: LOW QUALITY PROTEIN: histone-binding protein RBBP4-like [K10752]
RBBP4 (118626423): histone-binding protein RBBP4 [K10752]
118616024: core histone macro-H2A.1 isoform X1 [K11251]
118619389: histone H2A.V-like [K11251]
118620312: histone H2A.V [K11251]
118624572: histone H2A.J [K11251]
118628201: histone H2AX [K11251]
118630504: histone H2A.Z [K11251]
118632310: core histone macro-H2A.2 [K11251]
118635690: histone H2A-Bbd type 2/3 [K11251]
118636622: histone H2A-Bbd type 2/3-like [K11251]
118636638: histone H2A-Bbd type 2/3-like [K11251]
118637163: histone H2A type 1-H-like [K11251]
118637168: histone H2A type 1 [K11251]
118637169: histone H2A type 1-D [K11251]
118637170: histone H2A type 1 [K11251]
118637171: histone H2A type 1 [K11251]
118637172: histone H2A type 1-D [K11251]
118637173: histone H2A type 1 [K11251]
118637174: histone H2A type 1 [K11251]
118637175: histone H2A type 1 [K11251]
118637176: histone H2A type 1 [K11251]
118637177: histone H2A type 1-H [K11251]
118637196: histone H2A type 1-like [K11251]
118637411: histone H2A type 1-A-like [K11251]
118637619: core histone macro-H2A.1-like [K11251]
118638005: histone H2A type 2-A [K11251]
118638007: histone H2A type 2-A [K11251]
118638008: histone H2A type 2-B [K11251]
118638009: histone H2A type 2-C [K11251]
KAT5 (118627932): histone acetyltransferase KAT5 isoform X1 [K11304; EC 2.3.1.48]
ING3 (118620372): inhibitor of growth protein 3 [K11319]
EP400 (118639761): E1A-binding protein p400 [K11320; EC 5.6.2.-]
BRD8 (118643708): bromodomain-containing protein 8 isoform X1 [K11321]
118643709: LOW QUALITY PROTEIN: bromodomain-containing protein 8-like [K11321]
EPC1 (118617467): enhancer of polycomb homolog 1 isoform X1 [K11322]
EPC2 (118625814): enhancer of polycomb homolog 2 isoform X1 [K11322]
DMAP1 (118626268): DNA methyltransferase 1-associated protein 1 [K11324]
RUVBL2 (118638885): ruvB-like 2 [K11338; EC 5.6.2.3]
MORF4L1 (118640890): mortality factor 4-like protein 1 isoform X1 [K11339]
118617331: actin-like protein 6A [K11340]
118617333: actin-like protein 6A [K11340]
YEATS4 (118624100): YEATS domain-containing protein 4 [K11341]
118618122: LOW QUALITY PROTEIN: mortality factor 4-like protein 2 [K11342]
118624116: LOW QUALITY PROTEIN: mortality factor 4-like protein 2 [K11342]
MORF4L2 (118636639): mortality factor 4-like protein 2 [K11342]
MRGBP (118618821): MRG/MORF4L-binding protein [K11343]
MEAF6 (118626959): chromatin modification-related protein MEAF6 isoform X1 [K11344]
MBD2 (118618217): methyl-CpG-binding domain protein 2 [K11590]
MBD3 (118615382): methyl-CpG-binding domain protein 3 isoform X1 [K11591]
CHD3 (118635015): chromodomain-helicase-DNA-binding protein 3 isoform X1 [K11642; EC 5.6.2.-]
CHD4 (118623311): chromodomain-helicase-DNA-binding protein 4 isoform X1 [K11643; EC 5.6.2.-]
SMARCA4 (118616502): transcription activator BRG1 isoform X1 [K11647; EC 5.6.2.-]
SMARCA2 (118629400): probable global transcription activator SNF2L2 isoform X1 [K11647; EC 5.6.2.-]
SMARCB1 (118640107): SWI/SNF-related matrix-associated actin-dependent regulator of chromatin subfamily B member 1 isoform X1 [K11648]
SMARCC2 (118623516): SWI/SNF complex subunit SMARCC2 isoform X1 [K11649]
SMARCC1 (118632921): SWI/SNF complex subunit SMARCC1 [K11649]
SMARCD3 (118619824): SWI/SNF-related matrix-associated actin-dependent regulator of chromatin subfamily D member 3 isoform X1 [K11650]
SMARCD1 (118624456): SWI/SNF-related matrix-associated actin-dependent regulator of chromatin subfamily D member 1 [K11650]
SMARCD2 (118633736): SWI/SNF-related matrix-associated actin-dependent regulator of chromatin subfamily D member 2 [K11650]
SMARCE1 (118634484): SWI/SNF-related matrix-associated actin-dependent regulator of chromatin subfamily E member 1 isoform X1 [K11651]
ACTL6B (118642257): actin-like protein 6B [K11652]
ARID1B (118621697): AT-rich interactive domain-containing protein 1B isoform X1 [K11653]
ARID1A (118626603): AT-rich interactive domain-containing protein 1A isoform X1 [K11653]
SMARCA5 (118615254): SWI/SNF-related matrix-associated actin-dependent regulator of chromatin subfamily A member 5 [K11654; EC 5.6.2.-]
BAZ1A (118623933): bromodomain adjacent to zinc finger domain protein 1A isoform X1 [K11655]
CHRAC1 (118631505): chromatin accessibility complex protein 1 isoform X1 [K11656]
RSF1 (118628206): remodeling and spacing factor 1 isoform X1 [K11657]
BAZ1B (118641742): tyrosine-protein kinase BAZ1B isoform X1 [K11658]
RBBP7 (118635593): histone-binding protein RBBP7 isoform X1 [K11659]
MTA2 (118628066): metastasis-associated protein MTA2 [K11660]
MTA3 (118630468): metastasis-associated protein MTA3 [K11660]
MTA1 (118640069): metastasis-associated protein MTA1 isoform X1 [K11660]
SRCAP (118641383): helicase SRCAP [K11661; EC 5.6.2.-]
ACTR6 (118623181): actin-related protein 6 isoform X1 [K11662]
ZNHIT1 (118642701): zinc finger HIT domain-containing protein 1 [K11663]
VPS72 (118636956): vacuolar protein sorting-associated protein 72 homolog [K11664]
INO80 (118628657): chromatin-remodeling ATPase INO80 isoform X1 [K11665; EC 5.6.2.-]
INO80B (118630704): INO80 complex subunit B [K11666]
INO80C (118619170): INO80 complex subunit C isoform X1 [K11667]
INO80D (118625185): INO80 complex subunit D isoform X1 [K11668]
INO80E (118642329): INO80 complex subunit E isoform X1 [K11669]
TFPT (118638839): TCF3 fusion partner isoform X1 [K11670]
NFRKB (118640092): nuclear factor related to kappa-B-binding protein isoform X1 [K11671]
ACTR5 (118619303): actin-related protein 5 [K11672]
ACTR8 (118633341): actin-related protein 8 isoform X1 [K11673]
MCRS1 (118624504): microspherule protein 1 isoform X1 [K11674]
BRD7 (118639511): bromodomain-containing protein 7 isoform X1 [K11723]
SMARCA1 (118635731): probable global transcription activator SNF2L1 isoform X1 [K11727; EC 5.6.2.-]
BPTF (118634701): nucleosome-remodeling factor subunit BPTF isoform X1 [K11728]
PBRM1 (118633171): protein polybromo-1 isoform X1 [K11757]
ARID2 (118624629): AT-rich interactive domain-containing protein 2 isoform X1 [K11765]
DPF2 (118628171): zinc finger protein ubi-d4 isoform X1 [K13196]
BAZ2A (118624430): bromodomain adjacent to zinc finger domain protein 2A [K15224]
SS18 (118618324): protein SSXT isoform X1 [K15623]
SS18L1 (118619179): calcium-responsive transactivator isoform X1 [K15623]
BRD9 (118641945): bromodomain-containing protein 9 isoform X1 [K22184]
PHF10 (118621049): PHD finger protein 10 isoform X1 [K22197]
DPF3 (118633796): zinc finger protein DPF3 isoform X1 [K22198]
DPF1 (118638567): zinc finger protein neuro-d4 isoform X1 [K22198]
GATAD2B (118637053): transcriptional repressor p66-beta isoform X1 [K23194]
GATAD2A (118643586): transcriptional repressor p66-alpha isoform X1 [K23194]
PHF6 (118635706): PHD finger protein 6 isoform X1 [K23310]
BACC1 (118634713): chromatin complexes subunit BAP18 isoform X1 [K23406]
BCL7A (118639812): B-cell CLL/lymphoma 7 protein family member A [K25605]
BCL7C (118641933): B-cell CLL/lymphoma 7 protein family member C isoform X1 [K25605]
BCL7B (118642861): B-cell CLL/lymphoma 7 protein family member B [K25605]
BICRA (118638398): BRD4-interacting chromatin-remodeling complex-associated protein [K25612]
BICRAL (118620957): BRD4-interacting chromatin-remodeling complex-associated protein-like [K25613]
118624034: cat eye syndrome critical region protein 2 isoform X1 [K25830]
BAZ2B (118625446): bromodomain adjacent to zinc finger domain protein 2B isoform X1 [K26167]
CDK2AP1 (118640029): cyclin-dependent kinase 2-associated protein 1 [K26454]
CDK2AP2 (118628045): cyclin-dependent kinase 2-associated protein 2 isoform X1 [K26455]
